One subsystem of EMBL GEMs secondary endosymbiont of Heteropsylla cubana, a genome-scale metabolic model of secondary endosymbiont of Heteropsylla cubana: 13 reactions and 6 genes.
The model file names no subsystems; reactions are grouped by the subsystem or pathway that their identifiers have in BiGG, VMH, KEGG or MetaCyc, so a group may be only a fragment of its pathway.

1. Anthranilate phosphoribosyltransferase, EC 2.4.2.18
   Anthranilate + 5-Phospho-alpha-D-ribose 1-diphosphate → Diphosphate + N-(5-Phospho-D-ribosyl)anthranilate  (cytosol)
   Genes: WP_014888673.1

2. Phosphoribosylanthranilate isomerase (irreversible), EC 5.3.1.24
   N-(5-Phospho-D-ribosyl)anthranilate → 1-(2-Carboxyphenylamino)-1-deoxy-D-ribulose 5-phosphate  (cytosol)
   Genes: WP_014888672.1

3. Indole-3-glycerol-phosphate synthase, EC 4.1.1.48
   1-(2-Carboxyphenylamino)-1-deoxy-D-ribulose 5-phosphate + H+ → C'-(3-Indolyl)-glycerol 3-phosphate + CO2 + H2O  (cytosol)
   Genes: WP_014888672.1

4. Tryptophan synthase (indoleglycerol phosphate), EC 4.2.1.20
   C'-(3-Indolyl)-glycerol 3-phosphate + L-Serine → Glyceraldehyde 3-phosphate + H2O + L-Tryptophan  (cytosol)
   Genes: WP_014888670.1 and WP_014888671.1

5. Tryptophan synthase (indoleglycerol phosphate), EC 4.2.1.20
   C'-(3-Indolyl)-glycerol 3-phosphate → Glyceraldehyde 3-phosphate + Indole  (cytosol)
   Genes: WP_014888670.1 and WP_014888671.1

6. Tryptophan synthase (indole), EC 4.2.1.20
   Indole + L-Serine → H2O + L-Tryptophan  (cytosol)
   Genes: WP_014888670.1 and WP_014888671.1

7. Shikimate kinase, EC 2.7.1.71
   ATP + Shikimate → ADP + H+ + Shikimate 5-phosphate  (cytosol)
   Genes: WP_014888967.1

8. 3-phosphoshikimate 1-carboxyvinyltransferase, EC 2.5.1.19
   Phosphoenolpyruvate + Shikimate 5-phosphate ⇌ 5-O-(1-Carboxyvinyl)-3-phosphoshikimate + Phosphate  (cytosol)
   Genes: WP_014888647.1

9. Chorismate synthase, EC 4.2.3.5
   5-O-(1-Carboxyvinyl)-3-phosphoshikimate → Chorismate + Phosphate  (cytosol)

10. Chorismate mutase, EC 5.4.99.5
   Chorismate → Prephenate  (cytosol)

11. Prephenate dehydrogenase, EC 1.3.1.12
   NAD+ + Prephenate → 3-(4-Hydroxyphenyl)pyruvate + CO2 + NADH  (cytosol)

12. Tyrosine transaminase, EC 2.6.1.1, 2.6.1.5, 2.6.1.57
   2-Oxoglutarate + L-Tyrosine ⇌ 3-(4-Hydroxyphenyl)pyruvate + L-Glutamate  (cytosol)

13. Phospho-L-tyrosine phosphatase (periplasmic)
   H2O + Phosphotyrosine → Phosphate + L-Tyrosine  (periplasm)

Subsystem: Tyrosine, Tryptophan, and Phenylalanine Metabolism